Organism: Alkalihalophilus pseudofirmus OF4. Proteins placed by automatic annotation (unreviewed entries).

Sub-pathway: (4-hydroxyphenyl)pyruvate from prephenate (NAD(+) route)
Step 1 of 1: prephenate dehydrogenase (EC 1.3.1.12). Genes: tyrA (BpOF4_15490, D3G0I5)
  prephenate + NAD(+) = 3-(4-hydroxyphenyl)pyruvate + CO2 + NADH [RHEA:13869]

Pathway: L-tyrosine biosynthesis (amino-acid biosynthesis) in Alkalihalophilus pseudofirmus OF4.
